Tetrahydrofolate interconversion in Melissococcus plutonius ATCC 35311

Class: One-carbon metabolism. Proteins placed by automatic annotation (unreviewed entries).

Member: glycine hydroxymethyltransferase (EC 2.1.2.1). Genes: glyA (MPTP_1543, F3YBU3)
  (6R)-5,10-methylene-5,6,7,8-tetrahydrofolate + glycine + H2O = (6S)-5,6,7,8-tetrahydrofolate + L-serine [RHEA:15481]
Member: formate--tetrahydrofolate ligase (EC 6.3.4.3). Genes: fhs (MPTP_1168, F3YAU1)
  (6S)-5,6,7,8-tetrahydrofolate + formate + ATP = (6R)-10-formyltetrahydrofolate + ADP + phosphate [RHEA:20221]
Member: methylenetetrahydrofolate dehydrogenase (NADP(+)) (EC 1.5.1.5); methenyltetrahydrofolate cyclohydrolase (EC 3.5.4.9). Genes: folD (MPTP_0756, F3Y9P4)
  (6R)-5,10-methylene-5,6,7,8-tetrahydrofolate + NADP(+) = (6R)-5,10-methenyltetrahydrofolate + NADPH [RHEA:22812]
  (6R)-5,10-methenyltetrahydrofolate + H2O = (6R)-10-formyltetrahydrofolate + H(+) [RHEA:23700]
